L-valine biosynthesis in Oceanicola granulosus HTCC2516

Class: Amino-acid biosynthesis. Proteins placed by automatic annotation (unreviewed entries).

Sub-pathway: L-valine from pyruvate
Step 1 of 4: acetolactate synthase (EC 2.2.1.6). Genes: OG2516_15604 (Q2CF92), OG2516_15589 (Q2CF95)
  2 pyruvate + H(+) = (2S)-2-acetolactate + CO2 [RHEA:25249]
Step 2 of 4: ketol-acid reductoisomerase (NADP(+)) (EC 1.1.1.86); ketol-acid reductoisomerase [NAD(P)(+)] (EC 1.1.1.383). Genes: ilvC (OG2516_07375, Q2CBF9)
  (2R)-2,3-dihydroxy-3-methylbutanoate + NADP(+) = (2S)-2-acetolactate + NADPH + H(+) [RHEA:22068]
  (2R,3R)-2,3-dihydroxy-3-methylpentanoate + NADP(+) = (S)-2-ethyl-2-hydroxy-3-oxobutanoate + NADPH + H(+) [RHEA:13493]
Step 3 of 4: dihydroxy-acid dehydratase (EC 4.2.1.9). Genes: ilvD (OG2516_12311, Q2CD46)
  (2R,3R)-2,3-dihydroxy-3-methylpentanoate = (S)-3-methyl-2-oxopentanoate + H2O [RHEA:27694]
  (2R)-2,3-dihydroxy-3-methylbutanoate = 3-methyl-2-oxobutanoate + H2O [RHEA:24809]
Step 4 of 4: branched-chain-amino-acid transaminase (EC 2.6.1.42). Genes: ilvE (OG2516_12211, Q2CD66)
  L-isoleucine + 2-oxoglutarate = (S)-3-methyl-2-oxopentanoate + L-glutamate [RHEA:24801]
  L-valine + 2-oxoglutarate = 3-methyl-2-oxobutanoate + L-glutamate [RHEA:24813]
  L-leucine + 2-oxoglutarate = 4-methyl-2-oxopentanoate + L-glutamate [RHEA:18321]
